Glycolysis in Carbonactinospora thermoautotrophica

Class: Carbohydrate degradation. Proteins placed by automatic annotation (unreviewed entries).

Sub-pathway: D-glyceraldehyde 3-phosphate and glycerone phosphate from D-glucose
Step 2 of 4: glucose-6-phosphate isomerase (EC 5.3.1.9). Genes: pgi (LI90_1547, A0A132MPW7), pgi (LI90_4413, A0A132MRG7)
  alpha-D-glucose 6-phosphate = beta-D-fructose 6-phosphate [RHEA:11816]
Step 3 of 4: diphosphate--fructose-6-phosphate 1-phosphotransferase (EC 2.7.1.90). Genes: pfp (LI90_2685, A0A132MUY6)
  beta-D-fructose 6-phosphate + diphosphate = beta-D-fructose 1,6-bisphosphate + phosphate + H(+) [RHEA:13613]
Step 4 of 4: fructose-bisphosphate aldolase (EC 4.1.2.13). Genes: LI90_138 (A0A132ML14), LI90_1095 (A0A132MNM4)
  beta-D-fructose 1,6-bisphosphate = D-glyceraldehyde 3-phosphate + dihydroxyacetone phosphate [RHEA:14729]

Sub-pathway: D-glyceraldehyde 3-phosphate from glycerone phosphate
Step 1 of 1: triose-phosphate isomerase (EC 5.3.1.1). Genes: tpiA (LI90_1541, A0A132NHA3)
  D-glyceraldehyde 3-phosphate = dihydroxyacetone phosphate [RHEA:18585]

Sub-pathway: pyruvate from D-glyceraldehyde 3-phosphate
Step 2 of 5: phosphoglycerate kinase (EC 2.7.2.3). Genes: pgk (LI90_1540, A0A132N2L5), pgk (LI90_1111, A0A132N901)
  (2R)-3-phosphoglycerate + ATP = (2R)-3-phospho-glyceroyl phosphate + ADP [RHEA:14801]
Step 3 of 5: phosphoglycerate mutase (2,3-diphosphoglycerate-dependent) (EC 5.4.2.11); phosphoglycerate mutase (2,3-diphosphoglycerate-independent) (EC 5.4.2.12). Genes: gpmA (LI90_4077, A0A132NHQ9)
  (2R)-2-phosphoglycerate = (2R)-3-phosphoglycerate [RHEA:15901]
Step 4 of 5: phosphopyruvate hydratase (EC 4.2.1.11). Genes: eno (LI90_750, A0A132N4Y1)
  (2R)-2-phosphoglycerate = phosphoenolpyruvate + H2O [RHEA:10164]
Step 5 of 5: pyruvate kinase (EC 2.7.1.40). Genes: LI90_1507 (A0A132N309)
  pyruvate + ATP = phosphoenolpyruvate + ADP + H(+) [RHEA:18157]
